One subsystem of EMBL GEMs Streptomyces specialis type strain GW41 1564, a genome-scale metabolic model of Streptomyces specialis type strain GW41 1564: 5 reactions and 7 genes.
The model file names no subsystems; reactions are grouped by the subsystem or pathway that their identifiers have in BiGG, VMH, KEGG or MetaCyc, so a group may be only a fragment of its pathway.

reaction | equation | compartment | EC | gene rule | PMID
BMNMSHS | Mycothiol (reduced) + Bimane => 2 H+ + Bimane conjugated mycothiol (mtb) | cytosol | - | - | -
Cys-1D-myo-inositol 2-deoxy-D-glucopyranoside synthase | ATP + L-Cysteine + 1D-myo-inositol 2-deoxy-D-glucopyranoside => AMP + 2 H+ + Diphosphate + Cys-1D-myo-inositol 2-deoxy-D-glucopyranoside | cytosol | - | WP_059008550.1 | -
Formyl coa hydrolase | Formyl-CoA + H2O => Coenzyme A + Formate + H+ | cytosol | 3.1.2.10 | WP_059013270.1 | -
Peroxidase (multiple substrates) | Hydrogen peroxide + Methanol => Formaldehyde + 2 H2O | cytosol | 1.11.1.7 | WP_059008202.1 | -
Aldehyde dehydrogenase  formaldehyde  NAD | Formaldehyde + H2O + Nicotinamide adenine dinucleotide => Formate + 2 H+ + Nicotinamide adenine dinucleotide - reduced | cytosol | 1.2.1.46 | WP_059006086.1 or WP_059010215.1 or WP_059013089.1 or WP_059013124.1 | -

Subsystem: Redox Metabolism